DNA replication in Erythrobacter mangrovi

Class: Genetic information processing. Proteins placed by automatic annotation (unreviewed entries).

Member: ribonucleoside-diphosphate reductase (EC 1.17.4.1). Genes: HQR01_04410 (A0A7D3XYP3), HQR01_04385 (A0A7D4BTM5)
  a 2'-deoxyribonucleoside 5'-diphosphate + [thioredoxin]-disulfide + H2O = a ribonucleoside 5'-diphosphate + [thioredoxin]-dithiol [RHEA:23252]
